Organism: Brassica napus
Source: MapMan bin assignment (PLAZA 5.0)

Genes assigned to this bin (2):
- A09p55180
- C08p38110

MapMan bin: RNA processing > pre-mRNA splicing > spliceosome-associated non-snRNP factor activities > SMU splicing factor complex > component SMU2
Identifier: 16.2.6.10.2
Parent bin: RNA processing > pre-mRNA splicing > spliceosome-associated non-snRNP factor activities > SMU splicing factor complex
